Organism: Oryza rufipogon
Source: OrufipogonCyc enzyme list, placed on PMN pathways by enzyme name (computationally predicted pathway/genome database)

Reaction steps:
1. H+ + methylglyoxal + NADPH => hydroxyacetone + NADP+ (EC 1.1.1.21)
   enzyme: methylglyoxal reductase, encoded by ORUFI06G05660, ORUFI10G12690, ORUFI07G04200, ORUFI07G04210, ORUFI05G02840, ORUFI07G19380, ORUFI07G27720, ORUFI03G35550
2. hydroxyacetone + NADH + H+ <=> (S)-propane-1,2-diol + NAD+
   no enzyme is linked to this step in the database

Genes (8): ORUFI06G05660, ORUFI10G12690, ORUFI07G04200, ORUFI07G04210, ORUFI05G02840, ORUFI07G19380, ORUFI07G27720, ORUFI03G35550

The pathway described above is: methylglyoxal degradation III

Identifier: PWY-5453
Pathway class: Methylglyoxal Detoxification
Linked pathways: methylglyoxal -> L-threonine degradation III (to methylglyoxal)
Evidence in the reference record: experimental

Summary (from the reference record of this pathway):
General Background

Methylglyoxal is produced in small amounts during glycolysis (via glycerone phosphate), fatty acid metabolism (via acetone), and protein metabolism (via aminoacetone). Methylglyoxal is highly toxic, most likely as a result of its interaction with protein side chains (see [PMID 10597025] for a review). There are several pathways for the detoxification of methylglyoxal, based on different enzymes that are able to convert methylglyoxal to less toxic compounds. These enzymes include glyoxalase enzymes, methylglyoxal reductases, aldose reductases, aldehyde reductases and methylglyoxal dehydrogenases.

About This Pathway

There are several pathways for the removal of methylglyoxal. In this pathway, methylglyoxal is reduced to acetol by the action of various enymes possessing L-glyceraldehyde 3-phosphate reductase activity. Most of the enzymes that have been characterized with this activity belong to the family of NADPH-dependent aldo-keto reductases (AKRs). For example, the human aldose reductase (EC 1.1.1.21) and aldehyde reductase (EC 1.1.1.2) are both capable of reducing methylglyoxal to acetol [PMID 1537826]. Other mammalian AKRs that were shown to catalyze this reaction include AKR1, AKR1A, AKR1B1, AKR7, AKR7A2 and AKR7A5 [PMID 16919, 10510318, 12123834, 12604212].

Several Escherichia coli K-12 enzymes homologous to the mammalian AKRs have also been shown to catalyze the same reaction [PMID 9095467]. Overexpression of the aldo-keto reductase AKR14A1, encoded by the yghZ gene, leads to increased resistance to methylglyoxal [PMID 12583903]. In addition, three other genes ( yeaE, dkgA, and dkgB) were shown to encode proteins with similar activities [PMID 16077126]. All four proteins were purified, and shown to catalyze the reaction in vitro, in the presence of NADPH. A similar enzyme has been identified in cyanobacteria [PMID 16804176].

A variation has been found in the Saccharomycete fungus Cyberlindnera mrakii, in which an NADH-dependent methylglyoxal reductase has been documented [Inoue92].

Prolonged incubations of Escherichia coli cell-free extracts with methylglyoxal resulted in conversion of acetol to (S)-propane-1,2-diol [PMID 16077126]. The enzyme proposed to catalyze this reaction is L-1,2-propanediol dehydrogenase / glycerol dehydrogenase [PMID 6183251, 3920199]. A similar conversion has been observed in other microorganisms, such as Thermoanaerobacterium thermosaccharolyticum [Cameron86]. In bacteria (S)-propane-1,2-diol is a dead-end metabolite and exits the cell rapidly [PMID 2644239].

The same reaction has also been observed in mammalian systems, where it is catalyzed by aldose reductase [PMID 1537826]. In mammals (S)-propane-1,2-diol is metabolized in the liver to L-lactate [PMID 1537826].
